A KEGG organism pathway
Organism: Amborella trichopoda (Eukaryotes > Plants > Basal angiosperms > Amborella family)
Projected from a reference pathway through KEGG orthologs, so not all of it need apply to this organism.

[Reactions]
- Dimethylallyl diphosphate + tRNA => tRNA containing 6-isopentenyladenosine. Dimethylallyl diphosphate + tRNA adenine <=> Diphosphate + tRNA containing 6-isopentenyladenosine (R01122, EC 2.5.1.75). Catalysed by tRNA dimethylallyltransferase: IPT2 (18426155), IPT9 (18442194).
- UDP-glucose + cis-Zeatin => O-beta-D-Glucopyranosyl-cis-zeatin + UDP. UDP-glucose + cis-Zeatin <=> UDP + O-beta-D-Glucopyranosyl-cis-zeatin (R07260, EC 2.4.1.215). Catalysed by cis-zeatin O-glucosyltransferase: 18444066, 18444076.
- Dimethylallyl diphosphate + AMP => N6-(delta2-Isopentenyl)-adenosine 5'-monophosphate. Dimethylallyl diphosphate + AMP <=> Diphosphate + N6-(delta2-Isopentenyl)-adenosine 5'-monophosphate (R04038, EC 2.5.1.27). Catalysed by adenylate dimethylallyltransferase (cytokinin synthase): 18432129, IPT5 (18440579).
- Dihydrozeatin + UDP-glucose => UDP + Dihydrozeatin-O-glucoside. Dihydrozeatin + UDP-glucose <=> Dihydrozeatin-O-glucoside + UDP (R08076, EC 2.4.1.-). Catalysed by UDP-glucosyltransferase 73C: 18422858.
- N6-(Delta2-Isopentenyl)-adenine => 3-Methyl-2-butenal + Adenine. N6-(Delta2-Isopentenyl)-adenine + H2O + Acceptor <=> Adenine + 3-Methyl-2-butenal + Reduced acceptor (R05708, EC 1.5.99.12). Catalysed by cytokinin dehydrogenase: 18429344, 18433329, 18437669, 18439420, 18439768, 18444385.
- Dimethylallyl diphosphate + ATP => Isopentenyladenosine-5'-triphosphate. Dimethylallyl diphosphate + ATP <=> Isopentenyladenosine-5'-triphosphate + Diphosphate (R08051, EC 2.5.1.112). Catalysed by adenylate dimethylallyltransferase (cytokinin synthase): 18432129, IPT5.
- Dimethylallyl diphosphate + ADP => Isopentenyladenosine-5'-diphosphate. Dimethylallyl diphosphate + ADP <=> Isopentenyladenosine-5'-diphosphate + Diphosphate (R08052, EC 2.5.1.112). Catalysed by adenylate dimethylallyltransferase (cytokinin synthase): 18432129, IPT5.

This pathway is Zeatin biosynthesis - Amborella trichopoda.
KEGG pathway atr00908
Class: Metabolism > Metabolism of terpenoids and polyketides
